Organism: Heyndrickxia sporothermodurans. Proteins placed by automatic annotation (unreviewed entries).

Sub-pathway: chorismate from D-erythrose 4-phosphate and phosphoenolpyruvate
Step 2 of 7: 3-dehydroquinate synthase (EC 4.2.3.4). Genes: aroB (B4102_2531, A0A150LAH6)
  7-phospho-2-dehydro-3-deoxy-D-arabino-heptonate = 3-dehydroquinate + phosphate [RHEA:21968]
Step 3 of 7: 3-dehydroquinate dehydratase (EC 4.2.1.10). Genes: aroQ (B4102_1366, A0A150KLR2)
  3-dehydroquinate = 3-dehydroshikimate + H2O [RHEA:21096]
Step 4 of 7: shikimate dehydrogenase (NADP(+)) (EC 1.1.1.25). Genes: aroE (B4102_1739, A0A150LF13)
  shikimate + NADP(+) = 3-dehydroshikimate + NADPH + H(+) [RHEA:17737]
Step 5 of 7: shikimate kinase (EC 2.7.1.71). Genes: aroK (B4102_0490, A0A150L775)
  shikimate + ATP = 3-phosphoshikimate + ADP + H(+) [RHEA:13121]
Step 6 of 7: 3-phosphoshikimate 1-carboxyvinyltransferase (EC 2.5.1.19). Genes: aroA (B4102_2527, A0A150LA88)
  3-phosphoshikimate + phosphoenolpyruvate = 5-O-(1-carboxyvinyl)-3-phosphoshikimate + phosphate [RHEA:21256]
Step 7 of 7: chorismate synthase (EC 4.2.3.5). Genes: aroC (B4102_2532, A0A150LBC2)
  5-O-(1-carboxyvinyl)-3-phosphoshikimate = chorismate + phosphate [RHEA:21020]

Pathway: chorismate biosynthesis (metabolic intermediate biosynthesis) in Heyndrickxia sporothermodurans.
